Organism: Lotus japonicus
Source: MapMan bin assignment (MapMan store resource 543)

Genes assigned to this bin (1):
- lotjagi1g1v0391300

MapMan bin: Amino acid metabolism > glutamate group amino acid biosynthesis > glutamate-derived amino acids > ornithine > N-acetylglutamate kinase
Identifier: 4.1.1.1.2
Parent bin: Amino acid metabolism > glutamate group amino acid biosynthesis > glutamate-derived amino acids > ornithine
